Herpes simplex virus 1 infection - Mesitornis unicolor (brown roatelo)
KEGG pathway mui05168
Organism: Mesitornis unicolor (brown roatelo) (Eukaryotes > Animals > Birds > other Neoaves)
The steps and any description are KEGG's general ones. This genome's genes are matched to them by orthology.
Class: Human Diseases > Infectious disease: viral

Interactions and regulation (reference wiring, genes placed by orthology):
- TRAF2/TRAF5 acts indirectly on CHUK/IKBKB (phosphorylation).
- CHUK/IKBKB phosphorylates NFKBIA.
- ITGB3 activates SRC.
- 104542596 [TLR2]/104536714 [TLR2] activates MYD88.
- MYD88 activates the complex of IRAK4 + TRAF6.
- The complex of IRAK4 + TRAF6 activates CHUK and the complex of TAB1/TAB2 + MAP3K7.
- The complex of TAB1/TAB2 + MAP3K7 activates CHUK/IKBKB.
- CHUK activates IRF7.
- IRF7 induces expression of 104539464 [IFNA]/104533588 [IFNA] and 104542485 [IFNB].
- NFKB1 induces expression of 104533966 [BIRC2_3] and NFKB1.
- C3 binds C5.
- TLR3 activates TICAM1.
- TICAM1 activates the complex of IRAK4 + TRAF6.
- NFKB1 induces expression of 104548801 [IL1B], CCL5, IL6 and IL12B.
- IFIH1 activates MAVS.
- MAVS activates the complex of IRAK4 + TRAF6 and TRAF3.
- TRAF3 activates the complex of IKBKE + TBK1.
- The complex of IKBKE + TBK1 activates IRF7 by phosphorylation.
- Cyclic GMP-AMP activates STING1.
- STING1 binds TBK1.
- TBK1 activates IRF7.
- EIF2AK1 group (EIF2AK1, EIF2AK3, EIF2AK4, 104537934 [EIF2AK2]) phosphorylates EIF2S1.
- 104538115 [PPP1C]/104535162 [PPP1C]/104533887 [PPP1C] inhibits EIF2S1 by dephosphorylation.
- 2-5A activates RNASEL.
- 104539464 [IFNA]/104533588 [IFNA]/104542485 [IFNB] activates IFNAR1/IFNAR2.
- IFNAR1/IFNAR2 binds JAK1.
- JAK1 activates 104544870 [STAT1] by phosphorylation.
- 104544870 [STAT1] induces expression of EIF2AK1 group.
- IFNG activates IFNGR1/IFNGR2.
- IFNGR1/IFNGR2 binds JAK1/JAK2.
- JAK1/JAK2 activates 104544870 [STAT1] by phosphorylation.
- PDIA3 binds 104535842 [MHC1].
- 104535842 [MHC1] binds B2M.
- CD74 binds 104538954 [MHC2]/104535746 [MHC2]/104534970 [MHC2].
- SRPK1 activates SRSF3 group (SRSF3, SRSF4, SRSF5, 104544500 [SRSF1], 104545231 [SRSF4_5_6], 104534624 [SRSF4_5_6], 104537923 [SRSF7], 104540500 [SRSF7]) by phosphorylation.
- PIK3CA group (PIK3CA, PIK3CB, PIK3CD, PIK3R1, PIK3R3, PIK3R2) activates Phosphatidylinositol-3,4,5-trisphosphate.
- Phosphatidylinositol-3,4,5-trisphosphate activates AKT3/104543356 [AKT].
- AKT3/104543356 [AKT] inhibits the complex of TSC1 + TSC2.
- The complex of TSC1 + TSC2 inhibits RHEB.
- RHEB activates MTOR.
- MTOR inhibits EIF4EBP1.
- FASLG activates 104547835 [TNFRSF6].
- 104547835 [TNFRSF6] activates FADD.
- FADD activates 104536360 [CASP8]/104536361 [CASP8].
- 104536360 [CASP8]/104536361 [CASP8] activates CASP3 and BID.
- BID activates BAK1.
- BAK1 activates 104535598 [CYC]/104540923 [CYC].
- 104535598 [CYC]/104540923 [CYC] activates CASP9.
- CASP9 activates CASP3.
- 104544344 [TNFRSF1A] indirectly activates TRADD.
- TRADD activates FADD.
- BCL2 inhibits BAK1.
- APAF1 activates CASP9.

Genes:
- TNFSF14 (104546152): tumor necrosis factor ligand superfamily member 14 [K05477]
- TRAF2 (104546430): TNF receptor-associated factor 2 [K03173; EC 2.3.2.27]
- TRAF5 (104535949): LOW QUALITY PROTEIN: TNF receptor-associated factor 5 [K09849]
- IKBKB (104533819): inhibitor of nuclear factor kappa-B kinase subunit beta [K07209; EC 2.7.11.10]
- CHUK (104546789): inhibitor of nuclear factor kappa-B kinase subunit alpha [K04467; EC 2.7.11.10]
- NFKBIA (104538960): NF-kappa-B inhibitor alpha [K04734]
- NFKB1 (104537709): nuclear factor NF-kappa-B p105 subunit [K02580]
- 104533966: inhibitor of apoptosis protein [K16060]
- NECTIN1 (104538221): nectin-1 [K06081]
- 104540223: tyrosine-protein phosphatase non-receptor type 11-like [K07293; EC 3.1.3.48]
- PTPN11 (104542976): tyrosine-protein phosphatase non-receptor type 11 [K07293; EC 3.1.3.48]
- ITGB3 (104537504): integrin beta-3 [K06493]
- SRC (104541279): proto-oncogene tyrosine-protein kinase Src [K05704; EC 2.7.10.2]
- 104540037: LOW QUALITY PROTEIN: caspase recruitment domain-containing protein 9-like [K12794]
- 104542485: LOW QUALITY PROTEIN: interferon-like [K05415]
- C3 (104545385): complement C3 [K03990]
- C5 (104533201): complement C5 [K03994]
- 104542596: toll-like receptor 2 type-2 [K10159]
- 104536714: toll-like receptor 2 type-1 [K10159]
- MYD88 (104545424): myeloid differentiation primary response protein MyD88 [K04729]
- IRF7 (104542263): interferon regulatory factor 7 [K09447]
- TLR3 (104538165): toll-like receptor 3 [K05401]
- TICAM1 (104534833): TIR domain-containing adapter molecule 1 [K05842]
- IRAK4 (104534214): interleukin-1 receptor-associated kinase 4 [K04733; EC 2.7.11.1]
- TRAF6 (104548272): TNF receptor-associated factor 6 [K03175; EC 2.3.2.27]
- MAP3K7 (104536541): mitogen-activated protein kinase kinase kinase 7 isoform X1 [K04427; EC 2.7.11.25]
- TAB1 (104541594): TGF-beta-activated kinase 1 and MAP3K7-binding protein 1 isoform X1 [K04403]
- TAB2 (104536892): LOW QUALITY PROTEIN: TGF-beta-activated kinase 1 and MAP3K7-binding protein 2 [K04404]
- 104548801: interleukin-1 receptor antagonist protein-like [K04519]
- CCL5 (104539281): C-C motif chemokine 5 [K12499]
- IL6 (104535351): interleukin-6 [K05405]
- IL12B (104542091): interleukin-12 subunit beta [K05425]
- IFIH1 (104533342): interferon-induced helicase C domain-containing protein 1 [K12647; EC 5.6.2.6]
- MAVS (104537675): mitochondrial antiviral-signaling protein [K12648]
- TRAF3 (104537198): TNF receptor-associated factor 3 [K03174]
- IKBKE (104538090): inhibitor of nuclear factor kappa-B kinase subunit epsilon [K07211; EC 2.7.11.10]
- TBK1 (104534147): serine/threonine-protein kinase TBK1 [K05410; EC 2.7.11.10]
- 104539464: LOW QUALITY PROTEIN: interferon beta-like [K05414]
- 104533588: interferon epsilon-like [K05414]
- STING1 (104533350): stimulator of interferon genes protein [K12654]
- 104538115: serine/threonine-protein phosphatase PP1-beta catalytic subunit-like [K06269; EC 3.1.3.16]
- 104535162: LOW QUALITY PROTEIN: serine/threonine-protein phosphatase PP1-gamma catalytic subunit-like [K06269; EC 3.1.3.16]
- 104533887: serine/threonine-protein phosphatase PP1-alpha catalytic subunit [K06269; EC 3.1.3.16]
- EIF2AK1 (104541980): eukaryotic translation initiation factor 2-alpha kinase 1 [K16194; EC 2.7.11.1]
- 104537934: interferon-induced, double-stranded RNA-activated protein kinase-like [K16195; EC 2.7.11.1]
- EIF2AK3 (104541698): eukaryotic translation initiation factor 2-alpha kinase 3 [K08860; EC 2.7.11.1]
- EIF2AK4 (104533231): eukaryotic translation initiation factor 2-alpha kinase 4 [K16196; EC 2.7.11.1]
- EIF2S1 (104546620): eukaryotic translation initiation factor 2 subunit 1 [K03237]
- EIF2B1 (104543073): translation initiation factor eIF-2B subunit alpha [K03239]
- EIF2B2 (104534377): translation initiation factor eIF-2B subunit beta [K03754]
- EIF2B5 (104537942): translation initiation factor eIF-2B subunit epsilon [K03240]
- RNASEL (104547612): 2-5A-dependent ribonuclease [K01165]
- HCFC2 (104534839): host cell factor 2 [K27390]
- POU2F1 (104536456): POU domain, class 2, transcription factor 1 isoform X1 [K09364]
- POU2F3 (104548456): POU domain, class 2, transcription factor 3 [K09364]
- IFNAR1 (104546766): interferon alpha/beta receptor 1 [K05130]
- IFNAR2 (104535604): interferon alpha/beta receptor 2 [K05131]
- JAK1 (104536595): tyrosine-protein kinase JAK1 [K11217; EC 2.7.10.2]
- 104544870: signal transducer and activator of transcription 1-like [K11220]
- 104535934: zinc finger protein 271-like [K09228]
- 104545408: zinc finger protein 271-like [K09228]
- 104535622: LOW QUALITY PROTEIN: zinc finger protein 665-like [K09228]
- 104535853: zinc finger protein 79-like [K09228]
- 104535890: zinc finger protein 135-like [K09228]
- 104535841: zinc finger protein 14 homolog [K09228]
- 104535489: zinc finger protein 154-like [K09228]
- 104547665: zinc finger protein 420-like [K09228]
- 104547769: zinc finger protein 850-like [K09228]
- 104535927: zinc finger protein 845-like [K09228]
- IFNG (104548570): interferon gamma [K04687]
- IFNGR1 (104535806): LOW QUALITY PROTEIN: interferon gamma receptor 1 [K05132]
- IFNGR2 (104535234): interferon gamma receptor 2 [K05133]
- JAK2 (104537539): tyrosine-protein kinase JAK2 [K04447; EC 2.7.10.2]
- PDIA3 (104534166): protein disulfide-isomerase A3 [K08056; EC 5.3.4.1]
- 104535842: class I histocompatibility antigen, F10 alpha chain-like [K06751]
- B2M (104539695): beta-2-microglobulin [K08055]
- 104538954: HLA class II histocompatibility antigen, DR alpha chain-like [K06752]
- 104535746: H-2 class II histocompatibility antigen, I-E beta chain-like [K06752]
- 104534970: class II histocompatibility antigen, M alpha chain [K06752]
- CD74 (104534942): HLA class II histocompatibility antigen gamma chain [K06505]
- PIK3CA (104539124): phosphatidylinositol 4,5-bisphosphate 3-kinase catalytic subunit alpha isoform [K00922; EC 2.7.1.153]
- PIK3CB (104533994): phosphatidylinositol 4,5-bisphosphate 3-kinase catalytic subunit beta isoform isoform X1 [K00922; EC 2.7.1.153]
- PIK3CD (104536105): phosphatidylinositol 4,5-bisphosphate 3-kinase catalytic subunit delta isoform [K00922; EC 2.7.1.153]
- PIK3R1 (104544758): phosphatidylinositol 3-kinase regulatory subunit alpha isoform X1 [K02649]
- PIK3R3 (104542097): phosphatidylinositol 3-kinase regulatory subunit gamma [K02649]
- PIK3R2 (104543772): phosphatidylinositol 3-kinase regulatory subunit beta isoform X1 [K02649]
- AKT3 (104545762): RAC-gamma serine/threonine-protein kinase isoform X1 [K04456; EC 2.7.11.1]
- 104543356: RAC-beta serine/threonine-protein kinase [K04456; EC 2.7.11.1]
- TSC1 (104535819): hamartin isoform X1 [K07206]
- TSC2 (104540982): tuberin [K07207]
- RHEB (104534551): GTP-binding protein Rheb [K07208]
- MTOR (104548336): serine/threonine-protein kinase mTOR [K07203; EC 2.7.11.1]
- EIF4EBP1 (104548110): eukaryotic translation initiation factor 4E-binding protein 1 [K07205]
- SRPK1 (104542470): SRSF protein kinase 1 [K15409; EC 2.7.11.1]
- 104544500: LOW QUALITY PROTEIN: serine/arginine-rich splicing factor 1-like [K12890]
- SRSF3 (104547184): serine/arginine-rich splicing factor 3 [K12892]
- 104545231: LOW QUALITY PROTEIN: serine/arginine-rich splicing factor 6-like [K12893]
- SRSF4 (104547786): serine/arginine-rich splicing factor 4 [K12893]
- 104534624: serine/arginine-rich splicing factor 5-like isoform X1 [K12893]
- SRSF5 (104543880): serine/arginine-rich splicing factor 5 [K12893]
- 104537923: serine/arginine-rich splicing factor 7 [K12896]
- 104540500: serine/arginine-rich splicing factor 7-like [K12896]
- FASLG (104548943): tumor necrosis factor ligand superfamily member 6 [K04389]
- 104547835: tumor necrosis factor receptor superfamily member 6-like [K04390]
- 104544344: tumor necrosis factor receptor superfamily member 1A-like [K03158]
- TRADD (104533774): tumor necrosis factor receptor type 1-associated DEATH domain protein [K03171]
- FADD (104543590): FAS-associated death domain protein [K02373]
- 104536360: caspase-8-like [K04398; EC 3.4.22.61]
- 104536361: caspase-8-like [K04398; EC 3.4.22.61]
- BID (104533660): BH3-interacting domain death agonist [K04726]
- BAK1 (104538866): bcl-2 homologous antagonist/killer [K14021]
- BCL2 (104537605): apoptosis regulator Bcl-2 [K02161]
- BCL2L1 (104548769): bcl-2-like protein 1 isoform X1 [K04570]
- 104535598: cytochrome c [K08738]
- 104540923: LOW QUALITY PROTEIN: cytochrome c, somatic-like [K08738]
- APAF1 (104545162): apoptotic protease-activating factor 1 [K02084]
- CASP9 (104547747): caspase-9 [K04399; EC 3.4.22.62]
- CASP3 (104540444): caspase-3 [K02187; EC 3.4.22.56]
